Pathway: Phenylalanine, tyrosine and tryptophan biosynthesis - Christiangramia forsetii
KEGG pathway gfo00400
Organism: Christiangramia forsetii (Prokaryotes > Bacteria > Bacteroidota > Christiangramia)
Projected from a reference pathway through KEGG orthologs, so not all of it need apply to this organism.
Class: Metabolism > Amino acid metabolism

Tryptophan biosynthesis, chorismate => tryptophan (module M00023, complete in this genome):
(1) Chorismate => Anthranilate. Chorismate + Ammonia <=> Anthranilate + Pyruvate + H2O (R00985, EC 4.1.3.27). Catalysed by anthranilate synthase component I: trpE (GFO_2668); anthranilate synthase component II: trpG (GFO_2669). Alternatively: Chorismate + L-Glutamine <=> Anthranilate + Pyruvate + L-Glutamate (R00986, EC 4.1.3.27). Catalysed by anthranilate synthase component I: trpE; anthranilate synthase component II: trpG.
(2) Anthranilate <=> N-(5-Phospho-D-ribosyl)anthranilate. N-(5-Phospho-D-ribosyl)anthranilate + Diphosphate <=> Anthranilate + 5-Phospho-alpha-D-ribose 1-diphosphate (R01073, EC 2.4.2.18). Catalysed by anthranilate phosphoribosyltransferase: trpD (GFO_2670).
(3) N-(5-Phospho-D-ribosyl)anthranilate <=> 1-(2-Carboxyphenylamino)-1-deoxy-D-ribulose 5-phosphate (R03509, EC 5.3.1.24). Catalysed by phosphoribosylanthranilate isomerase: trpF (GFO_2672).
(4) 1-(2-Carboxyphenylamino)-1-deoxy-D-ribulose 5-phosphate <=> Indoleglycerol phosphate. 1-(2-Carboxyphenylamino)-1-deoxy-D-ribulose 5-phosphate <=> Indoleglycerol phosphate + CO2 + H2O (R03508, EC 4.1.1.48). Catalysed by indole-3-glycerol phosphate synthase: trpC (GFO_2671).
(5) Indoleglycerol phosphate <=> L-Tryptophan. L-Serine + Indoleglycerol phosphate <=> L-Tryptophan + D-Glyceraldehyde 3-phosphate + H2O (R02722, EC 4.2.1.20). Catalysed by tryptophan synthase alpha chain: trpA (GFO_2674); tryptophan synthase beta chain: trpB (GFO_2673).

Shikimate pathway, phosphoenolpyruvate + erythrose-4P => chorismate (module M00022, partly present):
(1) Phosphoenolpyruvate + D-Erythrose 4-phosphate => 2-Dehydro-3-deoxy-D-arabino-heptonate 7-phosphate. Reaction R01826. No gene is listed for this step.
(2) 2-Dehydro-3-deoxy-D-arabino-heptonate 7-phosphate => 3-Dehydroquinate. 2-Dehydro-3-deoxy-D-arabino-heptonate 7-phosphate <=> 3-Dehydroquinate + Orthophosphate (R03083, EC 4.2.3.4). Catalysed by 3-dehydroquinate synthase: aroB (GFO_1492).
(3) 3-Dehydroquinate <=> 3-Dehydroshikimate. 3-Dehydroquinate <=> 3-Dehydroshikimate + H2O (R03084, EC 4.2.1.10). Catalysed by 3-dehydroquinate dehydratase II: aroQ (GFO_1867).
(4) 3-Dehydroshikimate <=> Shikimate. Reaction R02413. No gene is listed for this step.
(5) Shikimate => Shikimate 3-phosphate. ATP + Shikimate <=> ADP + Shikimate 3-phosphate (R02412, EC 2.7.1.71). Catalysed by shikimate kinase: aroK (GFO_2407).
(6) Shikimate 3-phosphate <=> 5-O-(1-Carboxyvinyl)-3-phosphoshikimate. Phosphoenolpyruvate + Shikimate 3-phosphate <=> Orthophosphate + 5-O-(1-Carboxyvinyl)-3-phosphoshikimate (R03460, EC 2.5.1.19). Catalysed by 3-phosphoshikimate 1-carboxyvinyltransferase: aroA (GFO_0351).
(7) 5-O-(1-Carboxyvinyl)-3-phosphoshikimate => Chorismate. 5-O-(1-Carboxyvinyl)-3-phosphoshikimate <=> Chorismate + Orthophosphate (R01714, EC 4.2.3.5). Catalysed by chorismate synthase: aroC (GFO_1627).

Phenylalanine biosynthesis, chorismate => phenylpyruvate => phenylalanine (module M00024, partly present):
(1) Chorismate <=> Prephenate (R01715, EC 5.4.99.5). Catalysed by chorismate mutase: aroA (GFO_0343).
(2) Prephenate => Phenylpyruvate. Prephenate <=> Phenylpyruvate + H2O + CO2 (R01373, EC 4.2.1.51). Catalysed by prephenate dehydratase: pheA (GFO_0340).
(3) Phenylpyruvate <=> L-Phenylalanine. L-Phenylalanine + 2-Oxoglutarate <=> Phenylpyruvate + L-Glutamate (R00694, EC 2.6.1.1, 2.6.1.9). Catalysed by aspartate aminotransferase: aatA (GFO_0391), aspB (GFO_2931); histidinol-phosphate aminotransferase: hisC (GFO_1762).

Tyrosine biosynthesis, chorismate => HPP => tyrosine (module M00025, partly present):
(1) Chorismate <=> Prephenate. Reaction R01715 (aroA), as in step 1 of module M00024.
(2) Prephenate <=> 3-(4-Hydroxyphenyl)pyruvate. Prephenate + NAD+ <=> 3-(4-Hydroxyphenyl)pyruvate + CO2 + NADH + H+ (R01728, EC 1.3.1.12). Catalysed by prephenate dehydrogenase: tyrA (GFO_0342).
(3) 3-(4-Hydroxyphenyl)pyruvate <=> L-Tyrosine. L-Tyrosine + 2-Oxoglutarate <=> 3-(4-Hydroxyphenyl)pyruvate + L-Glutamate (R00734, EC 2.6.1.1, 2.6.1.9). Catalysed by aspartate aminotransferase: aatA, aspB; histidinol-phosphate aminotransferase: hisC.

Further reactions:
  L-Arogenate => L-Phenylalanine. L-Arogenate <=> L-Phenylalanine + H2O + CO2 (R00691, EC 4.2.1.51). Catalysed by prephenate dehydratase: pheA.
  Indoleglycerol phosphate <=> Indole. Indoleglycerol phosphate <=> Indole + D-Glyceraldehyde 3-phosphate (R02340, EC 4.2.1.20). Catalysed by tryptophan synthase alpha chain: trpA; tryptophan synthase beta chain: trpB.
  Indole => L-Tryptophan. L-Serine + Indole <=> L-Tryptophan + H2O (R00674, EC 4.2.1.20). Catalysed by tryptophan synthase alpha chain: trpA; tryptophan synthase beta chain: trpB.
  L-Phenylalanine => L-Tyrosine. Tetrahydrobiopterin + L-Phenylalanine + Oxygen <=> Dihydrobiopterin + L-Tyrosine + H2O (R01795, EC 1.14.16.1). Catalysed by phenylalanine-4-hydroxylase: phhA (GFO_0233).

Compounds on the reference map, across all species:
Phosphoenolpyruvate; L-Tryptophan; L-Phenylalanine; L-Tyrosine; Anthranilate; 5-Phospho-alpha-D-ribose 1-diphosphate; Phenylpyruvate; 3,4-Dihydroxybenzoate; Chorismate; Prephenate; D-Erythrose 4-phosphate; Quinate; D-Fructose 1,6-bisphosphate; L-Aspartate 4-semialdehyde; Indole; Shikimate; 3-Hydroxybenzoate; L-Arogenate; 3-Dehydroquinate; D-Fructose 1-phosphate; 3-(4-Hydroxyphenyl)pyruvate; 5-O-(1-Carboxyvinyl)-3-phosphoshikimate; 1-(2-Carboxyphenylamino)-1-deoxy-D-ribulose 5-phosphate; 3-Dehydroshikimate; Shikimate 3-phosphate; Indoleglycerol phosphate; N-(5-Phospho-D-ribosyl)anthranilate; 2-Dehydro-3-deoxy-D-arabino-heptonate 7-phosphate; 6-Deoxy-5-ketofructose 1-phosphate; 2-Amino-3,7-dideoxy-D-threo-hept-6-ulosonic acid; L-Homophenylalanine; 2-Oxo-4-phenylbutyric acid; 2-Benzylmalic acid; 3-Benzylmalic acid; (4R,5R)-4,5-Dihydroxycyclohexa-1(6),2-diene-1-carboxylate

Modules complete in this genome:
  Tryptophan biosynthesis, chorismate => tryptophan (M00023)

Related pathways:
  Glycolysis / Gluconeogenesis; Pentose phosphate pathway; Ubiquinone and other terpenoid-quinone biosynthesis; Tyrosine metabolism; Phenylalanine metabolism; Benzoate degradation; Tryptophan metabolism; Carbon fixation by Calvin cycle; Folate biosynthesis
